EMBL GEMs Corynebacterium pilosum DSM 20521: Aromatic Compounds Degradation, B Ketoadipate pathway
Organism: Corynebacterium pilosum DSM 20521
10 reactions and 9 genes.
The model file names no subsystems; reactions are grouped by the subsystem or pathway that their identifiers have in BiGG, VMH, KEGG or MetaCyc, so a group may be only a fragment of its pathway.

reaction | equation | compartment | EC | gene rule | PMID
BZ12DOX: Benzoate 1,2-dioxygenase | H+ + NADH + O2 + Benzoate -> NAD+ + Cis-1,2-Dihydroxycyclohexa-3,5-diene-1-carboxylate | cytosol | 1.14.12.10 | (WP_018582154.1 and WP_018582155.1) or (WP_018582153.1 and WP_018582154.1 and WP_018582155.1) | -
BZDIOLDH: 1,2-dihydrodihydroxybenzoate dehydrogenase | NAD+ + Cis-1,2-Dihydroxycyclohexa-3,5-diene-1-carboxylate -> CO2 + NADH + Catechol | cytosol | 1.3.1.25 | WP_018582156.1 | -
CATDOX: Catechol 1,2-dioxygenase; | O2 + Catechol -> 2 H+ + Cis,cis-Muconate | cytosol | 1.13.11.1 | WP_018582152.1 | -
MUCCYCI: Muconate cycloisomerase | H+ + Cis,cis-Muconate <-> Mucolactone | cytosol | 5.5.1.1 | WP_018582151.1 | -
MUCLI: Mucolactone isomerase | Mucolactone <-> 5-Oxo-4,5-dihydrofuran-2-acetate | cytosol | 5.3.3.4 | WP_018582158.1 | -
OXOAEL: 3-oxoadipate enol-lactone hydrolase | H2O + 5-Oxo-4,5-dihydrofuran-2-acetate -> H+ + 3-Oxoadipate | cytosol | 3.1.1.24 | WP_018582163.1 | -
3OADPCOAT: 3-oxoadipate CoA-transferase | Succinyl-CoA + 3-Oxoadipate -> 3-Oxoadipyl-CoA + Succinate | cytosol | 2.8.3.6 | - | -
VNTDM: Vanillateoxygen oxidoreductase  demethylating | H+ + NADH + O2 + Vanillate -> Formaldehyde + H2O + NAD+ + 3,4-Dihydroxybenzoate | cytosol | 1.14.13.82 | - | -
PCADYOX: Protocatechuate 3 4 dioxygenase | O2 + 3,4-Dihydroxybenzoate -> 2 H+ + Cis,cis-Butadiene-1,2,4-tricarboxylate | cytosol | 1.13.11.3 | - | -
MUCCY_kt: MUCCY kt | H+ + Cis,cis-Butadiene-1,2,4-tricarboxylate -> 4-Carboxymuconolactone | cytosol | 5.5.1.2 | WP_018580634.1 | -